Pathway: Cysteine and methionine metabolism - Hippea maritima
KEGG pathway hmr00270
Organism: Hippea maritima (Prokaryotes > Bacteria > Campylobacterota > Hippea)
Derived from the reference map by orthology, which does not show that the pathway is active here.
Class: Metabolism > Amino acid metabolism

Cysteine biosynthesis, serine => cysteine (module M00021, complete in this genome):
1. L-Serine <=> O-Acetyl-L-serine. L-Serine + Acetyl-CoA <=> O-Acetyl-L-serine + CoA (R00586, EC 2.3.1.30). Catalysed by serine O-acetyltransferase: Hipma_0019.
2. O-Acetyl-L-serine + Hydrogen sulfide => L-Cysteine. O-Acetyl-L-serine + Hydrogen sulfide <=> L-Cysteine + Acetate (R00897, EC 2.5.1.47). Catalysed by cysteine synthase: Hipma_1630.

Methionine biosynthesis, aspartate => homoserine => methionine (module M00017, partly present):
1. L-Aspartate => 4-Phospho-L-aspartate. ATP + L-Aspartate <=> ADP + 4-Phospho-L-aspartate (R00480, EC 2.7.2.4). Catalysed by aspartate kinase: Hipma_0032.
2. 4-Phospho-L-aspartate => L-Aspartate 4-semialdehyde. L-Aspartate 4-semialdehyde + Orthophosphate + NADP+ <=> 4-Phospho-L-aspartate + NADPH + H+ (R02291, EC 1.2.1.11). Catalysed by aspartate-semialdehyde dehydrogenase: Hipma_1109.
3. L-Aspartate 4-semialdehyde <=> L-Homoserine. L-Homoserine + NAD+ <=> L-Aspartate 4-semialdehyde + NADH + H+ (R01773, EC 1.1.1.3). Catalysed by homoserine dehydrogenase: Hipma_0861. Alternatively: L-Homoserine + NADP+ <=> L-Aspartate 4-semialdehyde + NADPH + H+ (R01775, EC 1.1.1.3). Catalysed by homoserine dehydrogenase: Hipma_0861.
4. L-Homoserine <=> O-Succinyl-L-homoserine. Reaction R01777. No gene is listed for this step.
5. O-Succinyl-L-homoserine => L-Cystathionine. Reaction R03260. No gene is listed for this step.
6. From the product of step 3: L-Homoserine => O-Phospho-L-homoserine. Reaction R01771. No gene is listed for this step.
7. O-Phospho-L-homoserine => L-Cystathionine. Reaction R13363. No gene is listed for this step.
8. L-Cystathionine => L-Homocysteine. Reaction R01286. No gene is listed for this step.
9. L-Homocysteine => L-Methionine. 5-Methyltetrahydrofolate + L-Homocysteine <=> Tetrahydrofolate + L-Methionine (R00946, EC 2.1.1.13). Catalysed by 5-methyltetrahydrofolate--homocysteine methyltransferase: Hipma_0948.

Methionine degradation (module M00035, partly present):
1. L-Methionine => S-Adenosyl-L-methionine. Orthophosphate + Diphosphate + S-Adenosyl-L-methionine <=> ATP + L-Methionine + H2O (R00177, EC 2.5.1.6). Catalysed by S-adenosylmethionine synthetase: Hipma_0901.
2. S-Adenosyl-L-methionine => S-Adenosyl-L-homocysteine. Reaction R04858. No gene is listed for this step.
3. S-Adenosyl-L-homocysteine => L-Homocysteine. S-Adenosyl-L-homocysteine + H2O <=> Adenosine + L-Homocysteine (R00192, EC 3.13.2.1). Catalysed by adenosylhomocysteinase: Hipma_0900.
4. L-Serine + L-Homocysteine => L-Cystathionine. Reaction R01290. No gene is listed for this step.

Further reactions:
S-Adenosyl-L-methionine => S-Adenosylmethioninamine. S-Adenosyl-L-methionine + H+ <=> S-Adenosylmethioninamine + CO2 (R00178, EC 4.1.1.50). Catalysed by S-adenosylmethionine decarboxylase: Hipma_0370, Hipma_0391.
S-Adenosylmethioninamine => 5'-Methylthioadenosine. S-Adenosylmethioninamine + Putrescine <=> 5'-Methylthioadenosine + Spermidine (R01920, EC 2.5.1.16). Catalysed by spermidine synthase: Hipma_1529.
5'-Methylthioadenosine => S-Methyl-5-thio-D-ribose 1-phosphate. 5'-Methylthioadenosine + Orthophosphate <=> Adenine + S-Methyl-5-thio-D-ribose 1-phosphate (R01402, EC 2.4.2.28). Catalysed by purine-nucleoside/S-methyl-5'-thioadenosine phosphorylase / adenosine deaminase: Hipma_1121.
S-Methyl-5-thio-D-ribose 1-phosphate <=> S-Methyl-5-thio-D-ribulose 1-phosphate (R04420, EC 5.3.1.23). Catalysed by methylthioribose-1-phosphate isomerase: Hipma_0805.
5'-Methylthioadenosine => 5'-S-Methyl-5'-thioinosine. 5'-Methylthioadenosine + H2O <=> 5'-S-Methyl-5'-thioinosine + Ammonia (R09660, EC 3.5.4.31). Catalysed by 5-methylthioadenosine/S-adenosylhomocysteine deaminase: Hipma_1115.
L-Aspartate 4-semialdehyde => L-Homocysteine. Hydrogen sulfide + L-Aspartate 4-semialdehyde + 2 Reduced ferredoxin + 2 H+ <=> L-Homocysteine + H2O + 2 Oxidized ferredoxin (R12505, EC 2.8.1.16). Catalysed by L-aspartate semialdehyde sulfurtransferase: Hipma_0164; L-aspartate semialdehyde sulfurtransferase ferredoxin: Hipma_0162.
S-Inosyl-L-homocysteine => S-Adenosyl-L-homocysteine. S-Adenosyl-L-homocysteine + H2O <=> S-Inosyl-L-homocysteine + Ammonia (R00193, EC 3.5.4.28). Catalysed by 5-methylthioadenosine/S-adenosylhomocysteine deaminase: Hipma_1115.
2-Oxobutanoate <=> (S)-2-Aminobutanoate. (S)-2-Aminobutanoate + 2-Oxoglutarate <=> 2-Oxobutanoate + L-Glutamate (R10991, EC 2.6.1.42). Catalysed by branched-chain amino acid aminotransferase: Hipma_1577.
3-Sulfino-L-alanine => 3-Sulfinylpyruvate. 3-Sulfino-L-alanine + 2-Oxoglutarate <=> 3-Sulfinylpyruvate + L-Glutamate (R02619, EC 2.6.1.1). Catalysed by aspartate aminotransferase: Hipma_1397, Hipma_1025, Hipma_1527.
L-Cysteine <=> Mercaptopyruvate. L-Cysteine + 2-Oxoglutarate <=> Mercaptopyruvate + Glutamate (R00896, EC 2.6.1.1). Catalysed by aspartate aminotransferase: Hipma_1397, Hipma_1025, Hipma_1527.
L-Cysteate <=> 3-Sulfopyruvate. L-Cysteate + 2-Oxoglutarate <=> 3-Sulfopyruvate + L-Glutamate (R02433, EC 2.6.1.1). Catalysed by aspartate aminotransferase: Hipma_1397, Hipma_1025, Hipma_1527.
3-Phosphonooxypyruvate <=> 3-Phospho-D-glycerate. 3-Phospho-D-glycerate + NAD+ <=> 3-Phosphonooxypyruvate + NADH + H+ (R01513, EC 1.1.1.95). Catalysed by D-3-phosphoglycerate dehydrogenase / 2-oxoglutarate reductase: Hipma_1636.
O-Phospho-L-serine => L-Cysteine. O-Phospho-L-serine + Hydrogen sulfide <=> L-Cysteine + Orthophosphate (R07274, EC 2.5.1.47). Catalysed by cysteine synthase: Hipma_1630.
(2R)-3-Sulfolactate <=> 3-Sulfopyruvate. (2R)-3-Sulfolactate + NAD+ <=> 3-Sulfopyruvate + NADH + H+ (R07136, EC 1.1.1.37). Catalysed by malate dehydrogenase: Hipma_0134.

Modules complete in this genome:
Cysteine biosynthesis, serine => cysteine (M00021)
